L-phenylalanine degradation in Ulvibacter litoralis

Class: Amino-acid degradation. Proteins placed by automatic annotation (unreviewed entries).

Other members. Genes: SAMN05421855_10537 (A0A1G7I1L6)
